Bifidobacterium asteroides K-FP5

Carbohydrate-active enzymes of this genome, by CAZy family (locus or protein name [GenBank protein]).
Taxonomy ID: 1684
Lineage: cellular organisms; Bacteria; Bacillati; Actinomycetota; Actinomycetes; Bifidobacteriales; Bifidobacteriaceae; Bifidobacterium
Glycoside Hydrolases (GH) in 34 proteins; GlycosylTransferases (GT) in 18 proteins; Carbohydrate Esterases (CE) in 1 proteins; Carbohydrate-Binding Modules (CBM) in 2 proteins

GH1 (1): RAM15_00725 [WLT10823.1]
GH2 (3): RAM15_02530 [WLT11151.1]; RAM15_02520 [WLT11149.1]; RAM15_06715 [WLT10393.1]
GH3 (5): RAM15_02030 [WLT11061.1]; RAM15_02115 [WLT11075.1]; RAM15_05180 [WLT10111.1]; RAM15_00075 [WLT10714.1]; RAM15_00070 [WLT10713.1]
GH13 (4): RAM15_00685 [WLT10817.1]; RAM15_08000 [WLT10617.1]; RAM15_00510 [WLT10787.1]; RAM15_08025 (GtfA) [WLT10621.1]
GH25+CBM50 (1): RAM15_05670 [WLT10202.1]
GH31 (3): RAM15_08150 [WLT10644.1]; RAM15_01290 [WLT10926.1]; RAM15_06640 (YicI) [WLT10379.1]
GH32 (2): RAM15_02245 [WLT11099.1]; RAM15_00660 [WLT10813.1]
GH36 (2): RAM15_00240 [WLT10740.1]; RAM15_00245 [WLT10741.1]
GH42 (3): RAM15_01550 [WLT11421.1]; RAM15_06110 [WLT10285.1]; RAM15_02110 [WLT11074.1]
GH43 (3): RAM15_01530 [WLT10971.1]; RAM15_00760 [WLT10828.1]; RAM15_00800 [WLT10836.1]
GH51 (1): RAM15_03440 [WLT11304.1]
GH65 (1): RAM15_00755 [WLT10827.1]
GH101 (1): RAM15_08230 [WLT10658.1]
GH112 (1): RAM15_08245 (GnpA) [WLT10661.1]
GH121 (1): RAM15_08275 [WLT10667.1]
GH127 (1): RAM15_06030 [WLT10270.1]
GH172 (1): RAM15_01330 [WLT11420.1]
GT2 (9): RAM15_00990 [WLT10870.1]; RAM15_06345 [WLT11479.1]; RAM15_01685 [WLT10999.1]; RAM15_01020 [WLT10876.1]; RAM15_05210 [WLT10117.1]; RAM15_06335 [WLT10326.1]; RAM15_01005 [WLT10873.1]; RAM15_03645 [WLT11342.1]; RAM15_00060 [WLT10711.1]
GT4 (2): RAM15_05550 [WLT10179.1]; RAM15_03870 [WLT11386.1]
GT20 (1): RAM15_00515 [WLT10788.1]
GT39 (1): RAM15_00730 [WLT11414.1]
GT51 (2): RAM15_07730 [WLT10570.1]; RAM15_01675 [WLT10998.1]
GT119 (2): RAM15_02435 [WLT11135.1]; RAM15_00325 [WLT10755.1]
GTnc (1): RAM15_04665 [WLT10020.1]
CE9 (1): RAM15_00435 (NagA) [WLT10773.1]
CBM50 (1): RAM15_02380 [WLT11124.1]